Organism: Oleispira antarctica RB-8. Proteins placed by automatic annotation (unreviewed entries).

Sub-pathway: L-threonine from L-aspartate
Step 1 of 5: aspartate kinase (EC 2.7.2.4). Genes: lysC (OLEAN_C28170, R4YTH6)
  L-aspartate + ATP = 4-phospho-L-aspartate + ADP [RHEA:23776]
Step 2 of 5: aspartate-semialdehyde dehydrogenase (EC 1.2.1.11). Genes: asd (OLEAN_C18420, R4YRZ7)
  L-aspartate 4-semialdehyde + phosphate + NADP(+) = 4-phospho-L-aspartate + NADPH + H(+) [RHEA:24284]
Step 3 of 5: homoserine dehydrogenase (EC 1.1.1.3). Genes: OLEAN_C25680 (R4YUJ7)
  L-homoserine + NAD(+) = L-aspartate 4-semialdehyde + NADH + H(+) [RHEA:15757]
Step 4 of 5: homoserine kinase (EC 2.7.1.39). Genes: thrB (OLEAN_C00360, R4YJB9)
  L-homoserine + ATP = O-phospho-L-homoserine + ADP + H(+) [RHEA:13985]
Step 5 of 5: threonine synthase (EC 4.2.3.1). Genes: thrC (OLEAN_C25670, R4YT62)
  O-phospho-L-homoserine + H2O = L-threonine + phosphate [RHEA:10840]

Pathway: L-threonine biosynthesis (amino-acid biosynthesis) in Oleispira antarctica RB-8.
